Pathway: Novobiocin biosynthesis - Pseudomonas batumici
KEGG pathway pbam00401
Organism: Pseudomonas batumici (Prokaryotes > Bacteria > other Gammaproteobacteria > Pseudomonas)
Derived from the reference map by orthology, which does not show that the pathway is active here.
Only part of this genome's gene assignments is listed here.
Class: Metabolism > Biosynthesis of other secondary metabolites

Reactions
  L-Tyrosine <=> 3-(4-Hydroxyphenyl)pyruvate. L-Tyrosine + 2-Oxoglutarate <=> 3-(4-Hydroxyphenyl)pyruvate + L-Glutamate (R00734, EC 2.6.1.57, 2.6.1.9). Catalysed by histidinol-phosphate aminotransferase: hisC (NUH87_01940), hisC (NUH87_08995), hisC (NUH87_12670); aromatic-amino-acid transaminase: NUH87_08050.
